MapMan bin: Cell wall organisation > pectin
Species: Triticum aestivum
Database: MapMan bin assignment (PLAZA 5.0)
Identifier: 21.3
Parent bin: Cell wall organisation
Child terms with annotated genes: Cell wall organisation > pectin > homogalacturonan (134); Cell wall organisation > pectin > rhamnogalacturonan I (122); Cell wall organisation > pectin > rhamnogalacturonan II (12); Cell wall organisation > pectin > xylogalacturonan (11); Cell wall organisation > pectin > modification and degradation (98)

Cell wall organisation > pectin > homogalacturonan (134):
- LOC123095722 (polygalacturonate 4-alpha-galacturonosyltransferase)
- LOC123074560 (putative pectinesterase 11)
- LOC123051517 (probable pectinesterase 53)
- LOC123082047 (putative pectinesterase 63)
- TraesCS2D03G0254500
- LOC123045516 (probable pectinesterase/pectinesterase inhibitor 51)
- LOC123093241 (probable pectinesterase 8)
- LOC123181764 (pectinesterase)
- LOC123053297 (pectinesterase)
- LOC123138722 (pectinesterase-like)
- LOC123125814 (putative pectinesterase/pectinesterase inhibitor 45)
- LOC123040715 (probable pectinesterase 66)
- LOC123040711 (probable pectinesterase 66)
- LOC123182672 (probable pectinesterase 53)
- LOC123140703 (probable pectinesterase 53)
- LOC123179729 (probable pectinesterase 56)
- TraesCS2B03G1383600
- TraesCS2A03G1212100
- LOC123145802 (pectinesterase)
- LOC123122299 (polygalacturonate 4-alpha-galacturonosyltransferase)
- LOC123048770 (probable pectinesterase 66)
- LOC123147599 (putative pectinesterase 14)
- LOC123111331 (probable galacturonosyltransferase 7)
- LOC123090710 (polygalacturonate 4-alpha-galacturonosyltransferase)
- LOC123107996 (pectinesterase)
- LOC123098502 (probable pectinesterase 8)
- LOC123102557 (putative pectinesterase 63)
- TraesCS2D03G1167300
- LOC123060057 (probable pectin methylesterase CGR2)
- LOC123104540 (polygalacturonate 4-alpha-galacturonosyltransferase)
- LOC123065308 (pectinesterase-like)
- LOC123040714 (probable pectinesterase 66)
- LOC123048910 (pectinesterase 31)
- LOC123108079 (probable pectinesterase/pectinesterase inhibitor 13)
- LOC123076431 (probable pectinesterase/pectinesterase inhibitor 51)
- LOC123077047 (probable pectin methylesterase CGR2)
- LOC123093090 (pectinesterase-like)
- LOC123092240 (probable galacturonosyltransferase 7)
- TraesCS2D03G0254000
- LOC123128667 (pectinesterase)
- LOC123067016 (probable pectinesterase 67)
- LOC123068534 (probable pectin methylesterase CGR2)
- LOC123094899 (pectinesterase)
- LOC123046273 (probable pectin methyltransferase QUA3)
- LOC123185569 (pectinesterase)
- LOC123052130 (pectinesterase QRT1)
- LOC123046389 (probable pectinesterase 68)
- LOC123041485 (pectinesterase)
- LOC123124823 (pectinesterase)
- LOC123040836 (probable pectinesterase 66)
- LOC123043665 (probable galacturonosyltransferase 7)
- LOC123107071 (pectinesterase)
- LOC123048767 (probable pectinesterase 66)
- TraesCS2D03G0729600
- LOC123117278 (probable pectinesterase/pectinesterase inhibitor 13)
- LOC123048853 (probable pectinesterase 66)
- LOC123054140 (probable pectin methyltransferase QUA3)
- LOC123128666 (pectinesterase)
- LOC123145849 (pectinesterase/pectinesterase inhibitor PPE8B)
- LOC123128720 (pectinesterase/pectinesterase inhibitor PPE8B)
- LOC123119747 (putative pectinesterase 63)
- TraesCS3D03G0390400
- TraesCS4A03G0836100
- LOC123145798 (pectinesterase)
- LOC123190033 (probable pectin methyltransferase QUA3)
- LOC123187990 (pectinesterase QRT1)
- LOC123157567 (probable pectinesterase 29)
- LOC123124357 (pectinesterase 31)
- LOC123043716 (pectinesterase)
- LOC123040710 (probable pectinesterase 66)
- LOC123165570 (pectinesterase)
- LOC123120394 (probable galacturonosyltransferase 7)
- LOC123149412 (probable pectinesterase 29)
- LOC123184855 (probable pectinesterase 66)
- LOC123081870 (pectinesterase-like)
- TraesCS2B03G0337500
- LOC123112816 (polygalacturonate 4-alpha-galacturonosyltransferase)
- LOC123058392 (putative pectinesterase 11)
- LOC123116199 (pectinesterase)
- LOC123054982 (putative pectinesterase 63)
- LOC123082311 (pectinesterase PPME1-like)
- LOC123053364 (probable pectinesterase/pectinesterase inhibitor 51)
- LOC123040709 (probable pectinesterase 66)
- LOC123160868 (pectinesterase)
- LOC123048768 (probable pectinesterase 66)
- LOC123181346 (pectinesterase 31)
- LOC123085763 (probable galacturonosyltransferase 7)
- LOC123040716 (probable pectinesterase 66)
- LOC123184654 (probable pectinesterase/pectinesterase inhibitor 21)
- LOC123172602 (putative pectinesterase 63)
- LOC123040524 (probable pectinesterase/pectinesterase inhibitor 21)
- LOC123054238 (probable pectinesterase 68)
- LOC123051576 (pectinesterase)
- LOC123084851 (probable pectinesterase 8)
- LOC123056567 (pectinesterase)
- LOC123048771 (probable pectinesterase 66)
- LOC123168525 (probable pectinesterase 29)
- LOC123138926 (pectinesterase)
- LOC123134748 (pectinesterase)
- LOC123071039 (pectinesterase-like)
- LOC123110361 (pectinesterase)
- LOC123058241 (pectinesterase)
- LOC123075943 (probable pectinesterase 67)
- LOC123097579 (probable galacturonosyltransferase 7)
- LOC123184693 (probable pectinesterase 53)
- LOC123059673 (probable pectinesterase 67)
- LOC123170029 (pectinesterase)
- LOC123063560 (probable pectinesterase 53)
- LOC123079412 (pectinesterase)
- LOC123044251 (pectinesterase QRT1)
- LOC123097716 (pectinesterase)
- LOC123040837 (probable pectinesterase 66)
- LOC123187460 (probable galacturonosyltransferase 7)
- LOC123166948 (probable pectinesterase 15)
- TraesCS2D03G0290800
- LOC123150371 (pectinesterase)
- LOC123187506 (pectinesterase-like)
- LOC123062279 (pectinesterase)
- LOC123065460 (putative pectinesterase 11)
- LOC123129495 (pectinesterase)
- LOC123190124 (probable pectinesterase 68)
- LOC123051443 (probable pectinesterase/pectinesterase inhibitor 21)
- LOC123189271 (probable pectinesterase/pectinesterase inhibitor 51)
- LOC123096823 (putative pectinesterase 63)
- LOC123048619 (probable pectinesterase 53)
- LOC123102195 (pectinesterase)
- LOC123115815 (putative pectinesterase 63)
- LOC123159520 (probable pectinesterase 15)
- LOC123134342 (probable pectinesterase/pectinesterase inhibitor 32)
- LOC123049467 (pectinesterase)
- LOC123149993 (probable pectinesterase 56)
- LOC123103134 (probable galacturonosyltransferase 7)
- LOC123119383 (pectinesterase)
- LOC123184854 (probable pectinesterase 66)

Cell wall organisation > pectin > rhamnogalacturonan I (122):
- LOC123086242 (probable beta-D-xylosidase 2)
- LOC123068794 (rhamnogalacturonan I rhamnosyltransferase 1)
- LOC123094987 (aldehyde oxidase GLOX)
- LOC123097626 (alpha-L-arabinofuranosidase 1)
- LOC123086376 (alpha-L-arabinofuranosidase 1)
- LOC123096548 (alpha-L-arabinofuranosidase 1)
- LOC123083968 (probable beta-D-xylosidase 7)
- LOC123127316 (beta-galactosidase 4)
- LOC123128170 (galactan beta-1,4-galactosyltransferase GALS1)
- LOC123098304 (probable beta-D-xylosidase 7)
- LOC123188225 (probable arabinosyltransferase ARAD1)
- LOC123159577 (beta-galactosidase 9)
- LOC123086223 (probable beta-D-xylosidase 2)
- LOC123148383 (galactan beta-1,4-galactosyltransferase GALS1)
- LOC123086399 (alpha-L-arabinofuranosidase 1)
- LOC123189701 (protein trichome birefringence-like 11)
- LOC123099788 (probable beta-D-xylosidase 2)
- LOC123046037 (probable beta-D-xylosidase 6)
- LOC123120439 (alpha-L-arabinofuranosidase 1)
- TraesCS3B03G1031800
- LOC123098572 (rhamnogalacturonan I rhamnosyltransferase 1)
- LOC123148048 (beta-galactosidase 9)
- LOC123091095 (probable beta-D-xylosidase 7)
- LOC123138091 (rhamnogalacturonan I rhamnosyltransferase 1)
- LOC123041614 (protein trichome birefringence-like 11)
- LOC123180074 (protein trichome birefringence-like 10)
- LOC123150166 (rhamnogalacturonan I rhamnosyltransferase 1)
- LOC123165836 (rhamnogalacturonan I rhamnosyltransferase 1)
- LOC123091621 (alpha-L-arabinofuranosidase 1)
- LOC123066580 (probable beta-D-xylosidase 7)
- LOC123162857 (beta-galactosidase 11)
- LOC123063411 (probable hexosyltransferase MUCI70)
- LOC123170355 (beta-galactosidase 11)
- LOC123136993 (beta-galactosidase 4)
- LOC123061350 (beta-galactosidase 2)
- LOC123140418 (probable hexosyltransferase MUCI70)
- LOC123093264 (beta-galactosidase 5)
- LOC123097587 (rhamnogalacturonan I rhamnosyltransferase 4)
- LOC123086884 (probable beta-D-xylosidase 7)
- LOC123104616 (beta-galactosidase 12)
- LOC123144393 (beta-galactosidase 4)
- LOC123096592 (alpha-L-arabinofuranosidase 1)
- LOC123089895 (probable beta-D-xylosidase 7)
- LOC123165863 (galactan beta-1,4-galactosyltransferase GALS1)
- LOC123100064 (aldehyde oxidase GLOX-like)
- LOC123121816 (rhamnogalacturonan I rhamnosyltransferase 1)
- LOC123189807 (probable beta-D-xylosidase 6)
- LOC123044519 (probable arabinosyltransferase ARAD1)
- LOC123053916 (probable beta-D-xylosidase 6)
- LOC123142395 (beta-galactosidase 8)
- LOC123096840 (probable beta-D-xylosidase 2)
- LOC123085717 (alpha-L-arabinofuranosidase 1)
- LOC123060281 (rhamnogalacturonan I rhamnosyltransferase 1)
- LOC123064611 (probable hexosyltransferase MUCI70)
- LOC123053841 (protein trichome birefringence-like 10)
- LOC123085033 (probable beta-D-xylosidase 7)
- LOC123187423 (alpha-L-arabinofuranosidase 1)
- LOC123093020 (probable beta-D-xylosidase 7)
- LOC123137732 (probable beta-D-xylosidase 2)
- LOC123094721 (probable beta-D-xylosidase 2)
- LOC123157646 (rhamnogalacturonan I rhamnosyltransferase 1)
- LOC123093304 (rhamnogalacturonan I rhamnosyltransferase 1)
- LOC123047180 (beta-D-xylosidase 4)
- LOC123160528 (galactan beta-1,4-galactosyltransferase GALS1)
- LOC123158144 (galactan beta-1,4-galactosyltransferase GALS1)
- LOC123084780 (rhamnogalacturonan I rhamnosyltransferase 1)
- LOC123048656 (alpha-L-arabinofuranosidase 1)
- TraesCS4D03G0037800
- LOC123144993 (beta-D-xylosidase 3)
- LOC542807 (probable beta-D-xylosidase 7)
- LOC123096096 (probable beta-D-xylosidase 7)
- LOC123182106 (beta-galactosidase 7)
- LOC123091616 (probable beta-D-xylosidase 2)
- LOC123111198 (protein trichome birefringence-like 11)
- LOC123162765 (beta-galactosidase 1)
- LOC123098019 (beta-galactosidase 6)
- LOC123190838 (beta-D-xylosidase 4)
- LOC123078451 (beta-galactosidase 2)
- LOC123167636 (galactan beta-1,4-galactosyltransferase GALS1)
- LOC123122394 (beta-galactosidase 12)
- LOC123128255 (rhamnogalacturonan I rhamnosyltransferase 1)
- LOC123180075 (protein trichome birefringence-like 10)
- LOC123064876 (beta-galactosidase 8)
- LOC123127901 (beta-D-xylosidase 3)
- LOC123103132 (beta-galactosidase 15)
- LOC123104069 (rhamnogalacturonan I rhamnosyltransferase 1)
- LOC123054987 (beta-D-xylosidase 4)
- LOC123056900 (beta-galactosidase 7)
- LOC123084820 (beta-galactosidase 5)
- LOC123182804 (beta-galactosidase 8)
- LOC123141727 (probable hexosyltransferase MUCI70)
- LOC123137977 (galactan beta-1,4-galactosyltransferase GALS1)
- LOC123103087 (alpha-L-arabinofuranosidase 1)
- LOC123077298 (rhamnogalacturonan I rhamnosyltransferase 1)
- LOC123085754 (rhamnogalacturonan I rhamnosyltransferase 4)
- LOC123103811 (beta-galactosidase 1)
- LOC123092288 (alpha-L-arabinofuranosidase 1)
- LOC123138193 (probable beta-D-xylosidase 7)
- LOC123145266 (galactan beta-1,4-galactosyltransferase GALS1)
- LOC123043625 (alpha-L-arabinofuranosidase 1)
- LOC123092723 (beta-galactosidase 6)
- LOC123111290 (alpha-L-arabinofuranosidase 1)
- LOC123092250 (rhamnogalacturonan I rhamnosyltransferase 4)
- LOC123079944 (beta-galactosidase 7)
- LOC123062774 (beta-galactosidase 7)
- LOC123182657 (probable hexosyltransferase MUCI70)
- LOC123085336 (aldehyde oxidase GLOX-like)
- LOC123187882 (protein trichome birefringence-like 10)
- LOC123120406 (beta-galactosidase 15)
- LOC123182754 (probable hexosyltransferase MUCI70)
- LOC123165480 (beta-galactosidase 9)
- LOC123105996 (protein trichome birefringence-like 10)
- LOC123112293 (rhamnogalacturonan I rhamnosyltransferase 1)
- LOC123075607 (probable beta-D-xylosidase 7)
- LOC123145357 (rhamnogalacturonan I rhamnosyltransferase 1)
- LOC123112887 (beta-galactosidase 12)
- LOC123150554 (galactan beta-1,4-galactosyltransferase GALS1)
- LOC123134294 (beta-galactosidase 7)
- LOC123098531 (beta-galactosidase 5)
- LOC123052419 (probable arabinosyltransferase ARAD1)
- LOC123071107 (beta-galactosidase 1)
- LOC123094687 (alpha-L-arabinofuranosidase 1-like)

Cell wall organisation > pectin > rhamnogalacturonan II (12):
LOC123043626, LOC123051502, LOC123054182, LOC123068029, LOC123130911, LOC123132346, LOC123136395, LOC123143902, LOC123145599, LOC123183071, LOC123187424, TraesCS1D03G0587700

Cell wall organisation > pectin > xylogalacturonan (11):
LOC123124237, TraesCS6D03G0508800, LOC123160905, LOC123170399, TraesCS6A03G0635200, LOC123150799, LOC123151236, LOC123170400, LOC123124228, LOC123115586, LOC123106459

Cell wall organisation > pectin > modification and degradation (98):
- LOC123041593 (polygalacturonase)
- LOC123041673 (pectin acetylesterase 3)
- LOC123043123 (probable pectate lyase 8)
- LOC123044078 (pectin acetylesterase 2)
- LOC123044722 (probable pectate lyase 5)
- LOC123046460 (polygalacturonase QRT3)
- LOC123046543 (pectin acetylesterase 7)
- LOC123049644 (pectin acetylesterase 3)
- LOC123051018 (probable pectate lyase 8)
- LOC123051950 (pectin acetylesterase 2)
- LOC123054309 (polygalacturonase QRT3)
- LOC123054402 (pectin acetylesterase 7)
- LOC123059706 (pectin acetylesterase 5-like)
- LOC123059708 (pectin acetylesterase 5)
- LOC123062221 (pectate lyase 1-like)
- LOC123063718 (pectin acetylesterase 5)
- LOC123063721 (pectin acetylesterase 5)
- LOC123063722 (pectin acetylesterase 5-like)
- LOC123063723 (pectin acetylesterase 5)
- LOC123065754 (probable pectate lyase 4)
- LOC123067052 (pectin acetylesterase 5-like)
- LOC123067053 (pectin acetylesterase 5)
- LOC123069531 (polygalacturonase At1g48100)
- LOC123070193 (polygalacturonase At1g48100)
- LOC123072867 (pectin acetylesterase 5)
- LOC123072868 (pectin acetylesterase 5-like)
- LOC123074828 (probable pectate lyase 4)
- LOC123075967 (pectin acetylesterase 5)
- LOC123078637 (polygalacturonase At1g48100-like)
- LOC123081029 (pectin acetylesterase 5-like)
- LOC123081030 (pectin acetylesterase 5)
- LOC123081032 (pectin acetylesterase 5)
- LOC123081033 (pectin acetylesterase 5)
- LOC123081034 (pectin acetylesterase 5-like)
- LOC123087973 (BURP domain-containing protein 12)
- LOC123091866 (pectin acetylesterase 9)
- LOC123096289 (BURP domain-containing protein 12)
- LOC123104573 (pectin acetylesterase 5)
- LOC123105186 (pectin acetylesterase 9-like)
- LOC123105717 (pectin acetylesterase 3)
- LOC123107517 (pectin acetylesterase 3)
- LOC123108127 (polygalacturonase-like)
- LOC123108128 (polygalacturonase)
- LOC123108256 (pectin acetylesterase 3-like)
- LOC123114049 (pectin acetylesterase 3)
- LOC123115427 (polygalacturonase)
- LOC123117052 (pectin acetylesterase 9)
- LOC123117343 (polygalacturonase ADPG2)
- LOC123117345 (polygalacturonase-like)
- LOC123117346 (polygalacturonase)
- LOC123117530 (pectin acetylesterase 6)
- LOC123119621 (probable pectate lyase 5)
- LOC123125617 (pectin acetylesterase 9-like)
- LOC123125869 (polygalacturonase ADPG2-like)
- LOC123125870 (polygalacturonase)
- LOC123126021 (pectin acetylesterase 6)
- LOC123126022 (pectin acetylesterase 3)
- LOC123126155 (pectate lyase 1-like)
- LOC123127312 (pectate lyase)
- LOC123128109 (pectin acetylesterase 8)
- LOC123129530 (pectate lyase)
- LOC123130829 (pectin acetylesterase 8)
- LOC123131613 (BURP domain-containing protein 14-like)
- LOC123132359 (pectin acetylesterase 9)
- LOC123133914 (pectate lyase-like)
- LOC123135408 (BURP domain-containing protein 14)
- LOC123136954 (pectate lyase)
- LOC123137900 (pectin acetylesterase 8)
- LOC123141293 (pectate lyase-like)
- LOC123142152 (pectate lyase 1-like)
- LOC123142970 (BURP domain-containing protein 14)
- LOC123144374 (pectate lyase)
- LOC123145199 (pectin acetylesterase 8)
- LOC123145201 (pectin acetylesterase 8)
- LOC123148092 (polygalacturonase At1g48100)
- LOC123150578 (pectate lyase)
- LOC123150607 (BURP domain-containing protein 12)
- LOC123151851 (pectate lyase)
- LOC123152621 (pectin acetylesterase 5-like)
- LOC123153154 (polygalacturonase-like)
- LOC123156557 (polygalacturonase-like)
- LOC123160072 (pectate lyase)
- LOC123164045 (polygalacturonase-like)
- LOC123167261 (pectate lyase)
- LOC123167576 (BURP domain-containing protein 12)
- LOC123168753 (pectin acetylesterase 5-like)
- LOC123179979 (pectin acetylesterase 5)
- LOC123180795 (polygalacturonase ADPG1-like)
- LOC123180958 (probable pectate lyase 5)
- LOC123181601 (pectin acetylesterase 9)
- LOC123183244 (polygalacturonase At1g48100)
- LOC123186967 (probable pectate lyase 8)
- LOC123187075 (pectin acetylesterase 5)
- LOC123187830 (pectin acetylesterase 2)
- LOC123189848 (pectin acetylesterase 3)
- LOC123190195 (polygalacturonase QRT3)
- LOC123190278 (pectin acetylesterase 7)
- TraesCS4A03G0960900
